Organism: Haloarcula limicola. Proteins placed by automatic annotation (unreviewed entries).

Sub-pathway: FMN from riboflavin (CTP route)
Step 1 of 1: CTP-dependent riboflavin kinase (EC 2.7.1.161). Genes: KTS45_14255 (A0A8J7Y607)
  riboflavin + CTP = CDP + FMN + H(+) [RHEA:25021]

Pathway: FMN biosynthesis (cofactor biosynthesis) in Haloarcula limicola.
